Lysine degradation - Sphingopyxis granuli
KEGG pathway sgi00310
Organism: Sphingopyxis granuli (Prokaryotes > Bacteria > Alphaproteobacteria > Sphingopyxis)
Projected from a reference pathway through KEGG orthologs, so not all of it need apply to this organism.
Class: Metabolism > Amino acid metabolism

Reactions
5-Aminopentanoate <=> 5-Oxopentanoate. 5-Aminopentanoate + 2-Oxoglutarate <=> 5-Oxopentanoate + L-Glutamate (R02274, EC 2.6.1.48). Catalysed by 4-aminobutyrate aminotransferase / (S)-3-amino-2-methylpropionate transaminase / 5-aminovalerate transaminase: gabT (SGRAN_3294).
5-Oxopentanoate <=> Glutarate. 5-Oxopentanoate + NAD+ + H2O <=> Glutarate + NADH + H+ (R02401, EC 1.2.1.20). Catalysed by succinate-semialdehyde dehydrogenase / glutarate-semialdehyde dehydrogenase: gabD (SGRAN_3293), gabD2 (SGRAN_3346).
Glutarate => Glutaryl-CoA. Glutarate + Succinyl-CoA <=> Glutaryl-CoA + Succinate (R13035, EC 2.8.3.-). Catalysed by glutaryl-CoA transferase: caiB (SGRAN_0237).
Glutaryl-CoA => Crotonoyl-CoA. Glutaryl-CoA + Electron-transferring flavoprotein <=> Crotonoyl-CoA + Reduced electron-transferring flavoprotein + CO2 (R02488, EC 1.3.8.6). Catalysed by glutaryl-CoA dehydrogenase: gcdH (SGRAN_1634), thnN (SGRAN_2787).
Crotonoyl-CoA => (S)-3-Hydroxybutanoyl-CoA. (S)-3-Hydroxybutanoyl-CoA <=> Crotonoyl-CoA + H2O (R03026, EC 4.2.1.17). Catalysed by enoyl-CoA hydratase: crt (SGRAN_0500), crt3 (SGRAN_4074).
Acetoacetyl-CoA => Acetyl-CoA. 2 Acetyl-CoA <=> CoA + Acetoacetyl-CoA (R00238, EC 2.3.1.9). Catalysed by acetyl-CoA C-acetyltransferase: fadA2 (SGRAN_0605), fadA3 (SGRAN_1075), fadA4 (SGRAN_2028), phbA (SGRAN_2463), phbA2 (SGRAN_3009), SGRAN_3645.
L-2-Aminoadipate 6-semialdehyde <=> L-2-Aminoadipate (R13037). Catalysed by L-aminoadipate-semialdehyde dehydrogenase: alh-9 (SGRAN_3646).
[Dihydrolipoyllysine-residue succinyltransferase] S-glutaryldihydrolipoyllysine => Glutaryl-CoA. Glutaryl-CoA + Enzyme N6-(dihydrolipoyl)lysine <=> CoA + [Dihydrolipoyllysine-residue succinyltransferase] S-glutaryldihydrolipoyllysine (R02571, EC 2.3.1.61). Catalysed by 2-oxoglutarate dehydrogenase E2 component (dihydrolipoamide succinyltransferase): sucB (SGRAN_0936).
Enzyme N6-(dihydrolipoyl)lysine => Enzyme N6-(lipoyl)lysine. Enzyme N6-(dihydrolipoyl)lysine + NAD+ <=> Enzyme N6-(lipoyl)lysine + NADH + H+ (R07618, EC 1.8.1.4). Catalysed by dihydrolipoyl dehydrogenase: lpd (SGRAN_0937), lpd2 (SGRAN_2018).
4-Trimethylammoniobutanal => 4-Trimethylammoniobutanoate. 4-Trimethylammoniobutanal + NAD+ + H2O <=> 4-Trimethylammoniobutanoate + NADH + H+ (R03283, EC 1.2.1.3). Catalysed by aldehyde dehydrogenase (NAD+): badH (SGRAN_1062), betB (SGRAN_3459).
